A KEGG organism pathway
Organism: Lysobacter sp. TY2-98 (Prokaryotes > Bacteria > other Gammaproteobacteria > Lysobacter)
The steps and any description are KEGG's general ones. This genome's genes are matched to them by orthology.

Reactions
  3-Oxo-OPC8-CoA => OPC6-CoA. OPC6-CoA + Acetyl-CoA <=> CoA + 3-Oxo-OPC8-CoA (R07891, EC 2.3.1.16). Catalysed by acetyl-CoA acyltransferase: DWG18_05025.
  3-Oxo-OPC6-CoA => OPC4-CoA. OPC4-CoA + Acetyl-CoA <=> CoA + 3-Oxo-OPC6-CoA (R07895, EC 2.3.1.16). Catalysed by acetyl-CoA acyltransferase: DWG18_05025.
  3-Oxo-OPC4-CoA => (+)-7-Isojasmonic acid CoA. (+)-7-Isojasmonic acid CoA + Acetyl-CoA <=> CoA + 3-Oxo-OPC4-CoA (R07899, EC 2.3.1.16). Catalysed by acetyl-CoA acyltransferase: DWG18_05025.

Name of this pathway: alpha-Linolenic acid metabolism - Lysobacter sp. TY2-98
KEGG pathway lyt00592
Class: Metabolism > Lipid metabolism
